Thymidylate biosynthesis in Rugosibacter aromaticivorans Ca6

Genome GCF_000934545.1 (Betaproteobacteria); 4 of 7 orthologous groups present.

- Dcd, dCTP deaminase (COG0717; EC 3.5.4.13): PG1C_RS06030 (WP_202636487.1, 188 aa)
- Dut, dUTP pyrophosphatase (dUTPase) (COG0756; EC 3.6.1.23): PG1C_RS03975 (WP_202636119.1, 153 aa)
- ThyA, Thymidylate synthase (COG0207; EC 2.1.1.45): PG1C_RS06130 (WP_202636506.1, 268 aa)
- Tmk, Thymidylate kinase (COG0125; EC 2.7.4.9): PG1C_RS07710 (WP_202634251.1, 202 aa)
Not found in this genome: NrdD (COG1328), Dut2 (COG4508), ThyX (COG1351)
